One subsystem of Aspergillus_novoparasiticus_CBS_126849_GCA_009176405.1-O--206.01691262514115 (zoey-rw/soil_microbe_GEMs), a genome-scale metabolic model of Aspergillus novoparasiticus: 4 reactions and 2 genes.
The model file names no subsystems; reactions are grouped by the subsystem or pathway that their identifiers have in BiGG, VMH, KEGG or MetaCyc, so a group may be only a fragment of its pathway.

1. ammonia:NAD+ oxidoreductase (1.7.1.4|1.7.1.15)
   3 NADH(2-) + nitrite + 5 H+ -> 2 H2O + 3 NAD(1-) + ammonium  (cytosol)
   Genes: KAB8214116.1

2. carbonate hydro-lyase (carbon-dioxide-forming) (4.2.1.1)
   CO2 + H2O <-> H+ + hydrogencarbonate  (cytosol)
   Genes: KAB8216505.1

3. carbonate hydro-lyase (carbon-dioxide-forming) (4.2.1.1)
   CO2 + H2O <-> H+ + hydrogencarbonate  (mitochondrion)
   Genes: KAB8216505.1

4. carbonate hydro-lyase (carbon-dioxide-forming) (4.2.1.1)
   CO2 + H2O <-> H+ + hydrogencarbonate  (nucleus)
   Genes: KAB8216505.1

Genes: KAB8214116.1, KAB8216505.1

Subsystem: Nitrogen metabolism